# Pentose phosphate pathway - Staphylococcus nepalensis
KEGG pathway snl00030
Organism: Staphylococcus nepalensis (Prokaryotes > Bacteria > Bacilli > Staphylococcus)
The steps and any description are KEGG's general ones. This genome's genes are matched to them by orthology.
Class: Metabolism > Carbohydrate metabolism

The pentose phosphate pathway is a process of glucose turnover that produces NADPH as reducing equivalents and pentoses as essential parts of nucleotides. There are two different phases in the pathway. One is irreversible oxidative phase in which glucose-6P is converted to ribulose-5P by oxidative decarboxylation, and NADPH is generated. The other is reversible non-oxidative phase in which phosphorylated sugars are interconverted to generate xylulose-5P, ribulose-5P, and ribose-5P. Phosphoribosyl pyrophosphate (PRPP) formed from ribose-5P is an activated compound used in the biosynthesis of histidine and purine/pyrimidine nucleotides. This pathway map also shows the Entner-Doudoroff pathway where 6-P-gluconate is dehydrated and then cleaved into pyruvate and glyceraldehyde-3P.

Pentose phosphate pathway, oxidative phase, glucose-6P => ribulose-5P (module M00006, complete in this genome):
Step 1: beta-D-Glucose 6-phosphate => D-Glucono-1,5-lactone 6-phosphate. beta-D-Glucose 6-phosphate + NADP+ <=> D-Glucono-1,5-lactone 6-phosphate + NADPH + H+ (R02736, EC 1.1.1.363, 1.1.1.49). Catalysed by glucose-6-phosphate 1-dehydrogenase: BJD96_06810. Alternatively: beta-D-Glucose 6-phosphate + NAD+ <=> D-Glucono-1,5-lactone 6-phosphate + NADH + H+ (R10907, EC 1.1.1.363). Catalysed by glucose-6-phosphate 1-dehydrogenase: BJD96_06810.
Step 2: D-Glucono-1,5-lactone 6-phosphate => 6-Phospho-D-gluconate. D-Glucono-1,5-lactone 6-phosphate + H2O <=> 6-Phospho-D-gluconate (R02035, EC 3.1.1.31). Catalysed by 6-phosphogluconolactonase: BJD96_04775.
Step 3: 6-Phospho-D-gluconate => D-Ribulose 5-phosphate. 6-Phospho-D-gluconate + NADP+ <=> D-Ribulose 5-phosphate + CO2 + NADPH + H+ (R01528, EC 1.1.1.44). Catalysed by 6-phosphogluconate dehydrogenase: BJD96_06795. Alternatively: 6-Phospho-D-gluconate + NAD+ <=> D-Ribulose 5-phosphate + CO2 + NADH + H+ (R10221, EC 1.1.1.343). Catalysed by 6-phosphogluconate dehydrogenase: BJD96_06795.

Formaldehyde assimilation, ribulose monophosphate pathway (module M00345, complete in this genome):
Step 1: D-Ribulose 5-phosphate + Formaldehyde <=> D-arabino-Hex-3-ulose 6-phosphate (R05338, EC 4.1.2.43). Catalysed by 3-hexulose-6-phosphate synthase: BJD96_12035.
Step 2: D-arabino-Hex-3-ulose 6-phosphate <=> D-Fructose 6-phosphate (R05339, EC 5.3.1.27). Catalysed by 6-phospho-3-hexuloisomerase: BJD96_12030.
Step 3: D-Fructose 6-phosphate => D-Fructose 1,6-bisphosphate. ATP + D-Fructose 6-phosphate <=> ADP + D-Fructose 1,6-bisphosphate (R00756, EC 2.7.1.11). Catalysed by 6-phosphofructokinase 1: BJD96_05900.
Step 4: D-Fructose 1,6-bisphosphate <=> D-Glyceraldehyde 3-phosphate. D-Fructose 1,6-bisphosphate <=> Glycerone phosphate + D-Glyceraldehyde 3-phosphate (R01068, EC 4.1.2.13). Catalysed by fructose-bisphosphate aldolase, class I: BJD96_01395; fructose-bisphosphate aldolase, class II: BJD96_04175.

Pentose phosphate pathway (Pentose phosphate cycle) (module M00004, partly present):
Step 1: beta-D-Glucose 6-phosphate => D-Glucono-1,5-lactone 6-phosphate. Reaction R02736 (BJD96_06810), as in step 1 of module M00006. Alternatively: Reaction R10907 (BJD96_06810), as in step 1 of module M00006.
Step 2: D-Glucono-1,5-lactone 6-phosphate => 6-Phospho-D-gluconate. Reaction R02035 (BJD96_04775), as in step 2 of module M00006.
Step 3: 6-Phospho-D-gluconate => D-Ribulose 5-phosphate. Reaction R01528 (BJD96_06795), as in step 3 of module M00006. Alternatively: Reaction R10221 (BJD96_06795), as in step 3 of module M00006.
Step 4: D-Ribulose 5-phosphate <=> D-Xylulose 5-phosphate. Reaction R01529. No gene is listed for this step.
Step 5: From the product of step 3: D-Ribulose 5-phosphate <=> D-Ribose 5-phosphate. D-Ribose 5-phosphate <=> D-Ribulose 5-phosphate (R01056, EC 5.3.1.6). Catalysed by ribose 5-phosphate isomerase A: BJD96_03170; ribose 5-phosphate isomerase B: BJD96_02950.
Step 6: D-Ribose 5-phosphate + D-Xylulose 5-phosphate <=> Sedoheptulose 7-phosphate + D-Glyceraldehyde 3-phosphate. Sedoheptulose 7-phosphate + D-Glyceraldehyde 3-phosphate <=> D-Ribose 5-phosphate + D-Xylulose 5-phosphate (R01641, EC 2.2.1.1). Catalysed by transketolase: BJD96_07940.
Step 7: Sedoheptulose 7-phosphate + D-Glyceraldehyde 3-phosphate <=> D-Erythrose 4-phosphate + D-Fructose 6-phosphate (R08575, EC 2.2.1.2). Catalysed by transaldolase: BJD96_05495.
Step 8: D-Erythrose 4-phosphate + D-Xylulose 5-phosphate <=> D-Fructose 6-phosphate + D-Glyceraldehyde 3-phosphate. D-Fructose 6-phosphate + D-Glyceraldehyde 3-phosphate <=> D-Erythrose 4-phosphate + D-Xylulose 5-phosphate (R01067, EC 2.2.1.1). Catalysed by transketolase: BJD96_07940.
Step 9: D-Fructose 6-phosphate <=> alpha-D-Glucose 6-phosphate. alpha-D-Glucose 6-phosphate <=> D-Fructose 6-phosphate (R13199, EC 5.3.1.9). Catalysed by glucose-6-phosphate isomerase: BJD96_10050.
Step 10: alpha-D-Glucose 6-phosphate <=> beta-D-Glucose 6-phosphate (R02739, EC 5.3.1.9). Catalysed by glucose-6-phosphate isomerase: BJD96_10050.

Further reactions:
* 2-Dehydro-3-deoxy-6-phospho-D-gluconate <=> D-Glyceraldehyde 3-phosphate + Pyruvate (R05605, EC 4.1.2.14). Catalysed by 2-dehydro-3-deoxyphosphogluconate aldolase / (4S)-4-hydroxy-2-oxoglutarate aldolase: BJD96_02435, BJD96_12200.
* D-Ribose 5-phosphate <=> 5-Phospho-alpha-D-ribose 1-diphosphate. ATP + D-Ribose 5-phosphate <=> AMP + 5-Phospho-alpha-D-ribose 1-diphosphate (R01049, EC 2.7.6.1). Catalysed by ribose-phosphate pyrophosphokinase: BJD96_12615.
* 2-Dehydro-3-deoxy-D-gluconate => 2-Dehydro-3-deoxy-6-phospho-D-gluconate. ATP + 2-Dehydro-3-deoxy-D-gluconate <=> ADP + 2-Dehydro-3-deoxy-6-phospho-D-gluconate (R01541, EC 2.7.1.45). Catalysed by 2-dehydro-3-deoxygluconokinase: BJD96_12195, BJD96_13590.
* D-Fructose 1,6-bisphosphate => D-Fructose 6-phosphate. D-Fructose 1,6-bisphosphate + H2O <=> D-Fructose 6-phosphate + Orthophosphate (R00762, EC 3.1.3.11). Catalysed by fructose-1,6-bisphosphatase III: BJD96_02330.
* alpha-D-Glucose 6-phosphate <=> beta-D-Fructose 6-phosphate (R02740, EC 5.3.1.9). Catalysed by glucose-6-phosphate isomerase: BJD96_10050.
* D-Gluconic acid => 6-Phospho-D-gluconate. ATP + D-Gluconic acid <=> ADP + 6-Phospho-D-gluconate (R01737, EC 2.7.1.12). Catalysed by gluconokinase: BJD96_02390.
* D-Ribose <=> D-Ribose 5-phosphate. ATP + D-Ribose <=> ADP + D-Ribose 5-phosphate (R01051, EC 2.7.1.15). Catalysed by ribokinase: BJD96_04095.
* alpha-D-Ribose 1-phosphate <=> D-Ribose 5-phosphate (R01057, EC 5.4.2.2, 5.4.2.7). Catalysed by phosphoglucomutase: BJD96_09645; phosphopentomutase: BJD96_04120.
* beta-D-Glucose <=> D-Glucono-1,5-lactone. beta-D-Glucose + NAD+ <=> D-Glucono-1,5-lactone + NADH + H+ (R01520, EC 1.1.1.47). Catalysed by glucose 1-dehydrogenase: BJD96_03605.
* beta-D-Glucose <=> D-Glucono-1,5-lactone. beta-D-Glucose + NADP+ <=> D-Glucono-1,5-lactone + NADPH + H+ (R01521, EC 1.1.1.47). Catalysed by glucose 1-dehydrogenase: BJD96_03605.
* 2-Deoxy-D-ribose 1-phosphate <=> 2-Deoxy-D-ribose 5-phosphate (R02749, EC 5.4.2.7). Catalysed by phosphopentomutase: BJD96_04120.
* 2-Deoxy-D-ribose 5-phosphate <=> D-Glyceraldehyde 3-phosphate. 2-Deoxy-D-ribose 5-phosphate <=> D-Glyceraldehyde 3-phosphate + Acetaldehyde (R01066, EC 4.1.2.4). Catalysed by deoxyribose-phosphate aldolase: BJD96_04110.
* Deoxyribose <=> 2-Deoxy-D-ribose 5-phosphate. 2-Deoxy-D-ribose 5-phosphate + ADP <=> Deoxyribose + ATP (R02750, EC 2.7.1.15). Catalysed by ribokinase: BJD96_04095.

Modules complete in this genome:
* Formaldehyde assimilation, ribulose monophosphate pathway (M00345)
* PRPP biosynthesis, ribose-5P => PRPP (M00005)
* Pentose phosphate pathway, oxidative phase, glucose-6P => ribulose-5P (M00006)
* Pentose phosphate pathway, archaea, fructose-6P => ribose-5P (M00580)
